L-proline degradation into L-glutamate in Alternaria arborescens

Class: Amino-acid degradation. Proteins placed by automatic annotation (unreviewed entries).

Sub-pathway: L-glutamate from L-proline
Step 2 of 2: L-glutamate gamma-semialdehyde dehydrogenase (EC 1.2.1.88). Genes: AA0113_g1271 (A0A4Q4SPZ9), AA0113_g551 (A0A4V1X8A8)
  L-glutamate 5-semialdehyde + NAD(+) + H2O = L-glutamate + NADH + 2 H(+) [RHEA:30235]
